Organism: Metabacillus sediminilitoris DSL-17, genome GCF_009720625.1 (Bacilli); 1 of 18 orthologous groups of one pathway present.

- TraF, Type IV secretion/DNA transfer system protease TraF (COG4959): GMB29_RS17510 (WP_136351263.1, 183 aa)
Not found in this genome: VirB1 (COG6031), VirB2 (COG3838), VirB3 (COG3702), VirB4 (COG3451), VirB5 (COG6032), VirB6 (COG3704), VirB7 (COG6033), VirB8 (COG3736), VirB9 (COG3504), VirB10 (COG2948), VirB11 (COG0630), VirD2 (COG3843), VirD4 (COG3505), VirJ (COG3946), TrbD (COG5268), TrbF (COG3701), TrbL (COG3846)

Pathway or system: Type IV secretion system.
